Glutathione biosynthesis in Halomonas organivorans

Class: Sulfur metabolism. Proteins placed by automatic annotation (unreviewed entries).

Sub-pathway: glutathione from L-cysteine and L-glutamate
Step 1 of 2: glutamate--cysteine ligase (EC 6.3.2.2). Genes: gshA (FHR96_004494, A0A7W5G8G9)
  L-cysteine + L-glutamate + ATP = gamma-L-glutamyl-L-cysteine + ADP + phosphate + H(+) [RHEA:13285]
Step 2 of 2: glutathione synthase (EC 6.3.2.3). Genes: gshB (FHR96_002356, A0A7W5BYG0)
  gamma-L-glutamyl-L-cysteine + glycine + ATP = glutathione + ADP + phosphate + H(+) [RHEA:13557]
